Nicotinate and nicotinamide metabolism - Silene latifolia (white campion)
KEGG pathway slaf00760
Organism: Silene latifolia (white campion) (Eukaryotes > Plants > Eudicots > Pink family)
The steps and any description are KEGG's general ones. This genome's genes are matched to them by orthology.
Only part of this genome's gene assignments is listed here.
Class: Metabolism > Metabolism of cofactors and vitamins

NAD biosynthesis, aspartate => quinolinate => NAD (module M00115, partly present)
(1) L-Aspartate => Iminoaspartate. L-Aspartate + Oxygen <=> Iminoaspartate + Hydrogen peroxide (R00481, EC 1.4.3.16). Catalysed by L-aspartate oxidase: 141599031.
(2) Iminoaspartate => Quinolinate. Quinolinate + 2 H2O + Orthophosphate <=> Iminoaspartate + Glycerone phosphate (R04292, EC 2.5.1.72). Catalysed by quinolinate synthase: 141622523.
(3) Quinolinate => Nicotinate D-ribonucleotide. Nicotinate D-ribonucleotide + Diphosphate + CO2 <=> Quinolinate + 5-Phospho-alpha-D-ribose 1-diphosphate (R03348, EC 2.4.2.19). Catalysed by nicotinate-nucleotide pyrophosphorylase (carboxylating): 141597524.
(4) Nicotinate D-ribonucleotide <=> Deamino-NAD+. Reaction R03005.
(5) Deamino-NAD+ => NAD+. Reaction R00189 or R00257.

Further reactions
  Nicotinate D-ribonucleotide => Nicotinate D-ribonucleoside. Nicotinate D-ribonucleotide + H2O <=> Nicotinate D-ribonucleoside + Orthophosphate (R03346, EC 3.1.3.-). Catalysed by pyrimidine and pyridine-specific 5'-nucleotidase: 141607613.
  Nicotinate D-ribonucleoside => Nicotinate. Nicotinate D-ribonucleoside + H2O <=> Nicotinate + D-Ribose (R10046, EC 3.2.2.3). Catalysed by uridine nucleosidase: 141586140, 141642138.
  Deamino-NAD+ => Nicotinate D-ribonucleotide. Deamino-NAD+ + H2O <=> AMP + Nicotinate D-ribonucleotide (R03004, EC 3.6.1.22). Catalysed by NAD+ diphosphatase: 141605987; ADP-ribose/NAD+ diphosphatase: 141637930.
  NAD+ => Nicotinamide D-ribonucleotide. NAD+ + H2O <=> AMP + Nicotinamide D-ribonucleotide (R00103, EC 3.6.1.22). Catalysed by NAD+ diphosphatase: 141605987; ADP-ribose/NAD+ diphosphatase: 141637930.
  Nicotinamide D-ribonucleotide => Nicotinamide-beta-riboside. Nicotinamide D-ribonucleotide + H2O <=> Nicotinamide-beta-riboside + Orthophosphate (R02323, EC 3.1.3.-). Catalysed by pyrimidine and pyridine-specific 5'-nucleotidase: 141607613.
  Nicotinamide-beta-riboside => Nicotinamide. Nicotinamide-beta-riboside + H2O <=> Nicotinamide + D-Ribose (R01273, EC 3.2.2.3). Catalysed by uridine nucleosidase: 141586140, 141642138.
